# Lipid metabolism > glycerolipid biosynthesis > phosphatidylglycerol > CDP-diacylglycerol synthase

Organism: Cardamine hirsuta
Source: MapMan bin assignment (PLAZA 5.0)

Genes assigned to this bin (3):
- CARHR049460
- CARHR234390
- CARHR229250

Identifier: 5.2.7.1
Parent bin: Lipid metabolism > glycerolipid biosynthesis > phosphatidylglycerol
